One subsystem of KBase model GCF_001708485.1, a genome-scale metabolic model of Pseudomonas lurida: 8 reactions and 7 genes.
The model file names no subsystems; reactions are grouped by the subsystem or pathway that their identifiers have in BiGG, VMH, KEGG or MetaCyc, so a group may be only a fragment of its pathway.

1. rxn03012, EC 3.5.99.-
   L-2-Amino-6-oxopimelate -> H2O + H+ + tetrahydrodipicolinate  (cytosol)

2. Succinyl-CoA:2,3,4,5-tetrahydropyridine-2,6-dicarboxylate N-succinyltransferase, EC 2.3.1.117
   CoA + N-Succinyl-L-2-amino-6-oxopimelate -> H2O + Succinyl-CoA + tetrahydrodipicolinate  (cytosol)
   Genes: A7318_RS05540

3. N-Succinyl-LL-2,6-diaminoheptanedioate amidohydrolase, EC 3.5.1.18
   H2O + N-Succinyl-L-2,6-diaminopimelate <-> Succinate + LL-2,6-Diaminopimelate  (cytosol)
   Genes: A7318_RS05515

4. LL-2,6-Diaminoheptanedioate 2-epimerase, EC 5.1.1.7
   LL-2,6-Diaminopimelate <-> meso-2,6-Diaminopimelate  (cytosol)
   Genes: A7318_RS14415 and A7318_RS09005 and A7318_RS26415

5. UDP-N-acetylmuramoyl-L-alanyl-D-glutamate:(L)-meso-2,6-diaminoheptanedioate gamma-ligase (ADP-forming), EC 6.3.2.13
   ATP + meso-2,6-Diaminopimelate + UDP-N-acetylmuramoyl-L-alanyl-D-glutamate -> ADP + Phosphate + H+ + UDP-N-acetylmuramoyl-L-alanyl-D-gamma-glutamyl-meso-2-6-diaminopimelate  (cytosol)
   Genes: A7318_RS04055

6. UDP-N-acetylmuramoyl-L-alanyl-D-glutamyl-meso-2,6-diaminoheptanedioate:D-alanyl-D-alanine ligase(ADP-forming), EC 6.3.2.10, 6.3.2.15
   ATP + Ala-Ala + UDP-N-acetylmuramoyl-L-alanyl-D-gamma-glutamyl-meso-2-6-diaminopimelate -> ADP + Phosphate + H+ + UDP-N-acetylmuramoyl-L-alanyl-D-glutamyl-6-carboxy-L-lysyl-D-alanyl- D-alanine  (cytosol)

7. meso-2,6-diaminoheptanedioate carboxy-lyase (L-lysine-forming), EC 4.1.1.20
   H+ + meso-2,6-Diaminopimelate -> CO2 + L-Lysine  (cytosol)
   Genes: A7318_RS26410

8. 2,3,4,5-Tetrahydrodipicolinate:NADP+ oxidoreductase, EC 1.3.1.26
   NADPH + H+ + Dihydrodipicolinate -> NADP + tetrahydrodipicolinate  (cytosol)

Genes: A7318_RS14415, A7318_RS09005, A7318_RS26415, A7318_RS04055, A7318_RS26410, A7318_RS05540, A7318_RS05515

Subsystem: Lysine biosynthesis